# Riboflavin metabolism - Veillonella rodentium
KEGG pathway vrm00740
Organism: Veillonella rodentium (Prokaryotes > Bacteria > other Bacillota > Veillonella)
Derived from the reference map by orthology, which does not show that the pathway is active here.
Class: Metabolism > Metabolism of cofactors and vitamins

[Riboflavin biosynthesis, plants and bacteria, GTP => riboflavin/FMN/FAD (module M00125, complete in this genome)]
(1) GTP => 2,5-Diamino-6-(5-phospho-D-ribosylamino)pyrimidin-4(3H)-one. GTP + 4 H2O <=> Formate + 2,5-Diamino-6-(5-phospho-D-ribosylamino)pyrimidin-4(3H)-one + 2 Orthophosphate (R00425, EC 3.5.4.25). Catalysed by 3,4-dihydroxy 2-butanone 4-phosphate synthase / GTP cyclohydrolase II: ribBA (44547418_00968).
(2) 2,5-Diamino-6-(5-phospho-D-ribosylamino)pyrimidin-4(3H)-one => 5-Amino-6-(5'-phosphoribosylamino)uracil. 2,5-Diamino-6-(5-phospho-D-ribosylamino)pyrimidin-4(3H)-one + H2O <=> 5-Amino-6-(5'-phosphoribosylamino)uracil + Ammonia (R03459, EC 3.5.4.26). Catalysed by diaminohydroxyphosphoribosylaminopyrimidine deaminase / 5-amino-6-(5-phosphoribosylamino)uracil reductase: ribD_1 (44547418_00970).
(3) 5-Amino-6-(5'-phosphoribosylamino)uracil => 5-Amino-6-(5'-phospho-D-ribitylamino)uracil. 5-Amino-6-(5'-phospho-D-ribitylamino)uracil + NADP+ <=> 5-Amino-6-(5'-phosphoribosylamino)uracil + NADPH + H+ (R03458, EC 1.1.1.193). Catalysed by diaminohydroxyphosphoribosylaminopyrimidine deaminase / 5-amino-6-(5-phosphoribosylamino)uracil reductase: ribD_1.
(4) 5-Amino-6-(5'-phospho-D-ribitylamino)uracil => 5-Amino-6-(1-D-ribitylamino)uracil. 5-Amino-6-(5'-phospho-D-ribitylamino)uracil + H2O <=> 5-Amino-6-(1-D-ribitylamino)uracil + Orthophosphate (R07280, EC 3.1.3.104). Catalysed by 5-amino-6-(5-phospho-D-ribitylamino)uracil phosphatase: 44547418_00578.
(5) New starting compound: D-Ribulose 5-phosphate => L-3,4-Dihydroxybutan-2-one 4-phosphate. D-Ribulose 5-phosphate <=> L-3,4-Dihydroxybutan-2-one 4-phosphate + Formate (R07281, EC 4.1.99.12). Catalysed by 3,4-dihydroxy 2-butanone 4-phosphate synthase / GTP cyclohydrolase II: ribBA.
(6) 5-Amino-6-(1-D-ribitylamino)uracil + L-3,4-Dihydroxybutan-2-one 4-phosphate => 6,7-Dimethyl-8-(D-ribityl)lumazine. 5-Amino-6-(1-D-ribitylamino)uracil + L-3,4-Dihydroxybutan-2-one 4-phosphate <=> 6,7-Dimethyl-8-(D-ribityl)lumazine + 2 H2O + Orthophosphate (R04457, EC 2.5.1.78). Catalysed by 6,7-dimethyl-8-ribityllumazine synthase: ribH (44547418_00967).
(7) 6,7-Dimethyl-8-(D-ribityl)lumazine => Riboflavin. 2 6,7-Dimethyl-8-(D-ribityl)lumazine <=> Riboflavin + 5-Amino-6-(1-D-ribitylamino)uracil (R00066, EC 2.5.1.9). Catalysed by riboflavin synthase: ribE (44547418_00969).
(8) Riboflavin => FMN. ATP + Riboflavin <=> ADP + FMN (R00549, EC 2.7.1.26). Catalysed by riboflavin kinase / FMN adenylyltransferase: ribF (44547418_00800).
(9) FMN => FAD. ATP + FMN <=> Diphosphate + FAD (R00161, EC 2.7.7.2). Catalysed by riboflavin kinase / FMN adenylyltransferase: ribF.

[Further reactions]
Dimethylallyl diphosphate => Dimethylallyl phosphate. Dimethylallyl diphosphate + H2O <=> Dimethylallyl phosphate + Orthophosphate (R12896, EC 3.6.1.-). Catalysed by ADP-ribose diphosphatase: nudF (44547418_00782).
Prenol => Dimethylallyl phosphate. Prenol + ATP <=> Dimethylallyl phosphate + ADP (R12897, EC 2.7.1.-). Catalysed by hydroxyethylthiazole kinase: thiE (44547418_00338).

[Compounds on the reference map, across all species]
FAD; GTP; FMN; D-Ribulose 5-phosphate; Dimethylallyl diphosphate; Riboflavin; Ribitol; Reduced riboflavin; 5-Amino-6-(5'-phosphoribosylamino)uracil; 2,5-Diamino-6-(5-phospho-D-ribosylamino)pyrimidin-4(3H)-one; FADH2; Prenol; Lumichrome; Reduced FMN; Dimethylbenzimidazole; 6,7-Dimethyl-8-(D-ribityl)lumazine; 5-Amino-6-(5'-phospho-D-ribitylamino)uracil; 5-Amino-6-(1-D-ribitylamino)uracil; 7-Hydroxy-6-methyl-8-ribityllumazine; L-3,4-Dihydroxybutan-2-one 4-phosphate; 2-Amino-5-formylamino-6-(5-phospho-D-ribosylamino)pyrimidin-4(3H)-one; 2,5-Diamino-6-(5-phospho-D-ribitylamino)pyrimidin-4(3H)-one; Dimethylallyl phosphate; Prenylated FMNH2

[Modules complete in this genome]
Riboflavin biosynthesis, plants and bacteria, GTP => riboflavin/FMN/FAD (M00125)

[Related pathways]
Pentose phosphate pathway; Pentose and glucuronate interconversions; Purine metabolism; Porphyrin metabolism; Terpenoid backbone biosynthesis
